KBase model GCF_000193375.1: Alanine, aspartate and glutamate metabolism
Organism: Thermoproteus uzoniensis 768-20
10 reactions and 14 genes.
The model file names no subsystems; reactions are grouped by the subsystem or pathway that their identifiers have in BiGG, VMH, KEGG or MetaCyc, so a group may be only a fragment of its pathway.

reaction | equation | compartment | EC | gene rule | PMID
rxn00272_c0: L-Alanine:glyoxylate aminotransferase | L-Alanine + Glyoxalate <-> Pyruvate + Glycine | cytosol | 2.6.1.44 | TUZN_RS06635 and TUZN_RS05510 | -
rxn00416_c0: L-aspartate:L-glutamine amido-ligase (AMP-forming) | H2O + ATP + L-Aspartate + L-Glutamine -> PPi + AMP + L-Glutamate + 2 H+ + L-Asparagine | cytosol | 6.3.5.4 | TUZN_RS00790 | -
rxn00555_c0: L-glutamine:D-fructose-6-phosphate isomerase (deaminating) | L-Glutamine + D-fructose-6-phosphate <-> L-Glutamate + D-Glucosamine phosphate | cytosol | 2.6.1.16 | TUZN_RS01550 and glmS [TUZN_RS01150] | -
rxn00182_c0: L-Glutamate:NAD+ oxidoreductase (deaminating) | H2O + NAD + L-Glutamate <-> NADH + NH3 + 2-Oxoglutarate + H+ | cytosol | 1.4.1.2, 1.4.1.3, 1.4.1.4 | TUZN_RS10530 and TUZN_RS00450 | -
rxn00085_c0: L-Glutamate:NADP+ oxidoreductase (transaminating) | NADP + 2 L-Glutamate <-> NADPH + 2-Oxoglutarate + L-Glutamine + H+ | cytosol | 1.4.1.13 | TUZN_RS07180 and TUZN_RS01260 and TUZN_RS01270 | -
rxn00189_c0: L-Glutamine amidohydrolase | H2O + L-Glutamine -> NH3 + L-Glutamate | cytosol | 3.5.1.2, 3.5.1.38, 6.3.5.4 | TUZN_RS01240 | -
rxn00187_c0: L-Glutamate:ammonia ligase (ADP-forming) | ATP + NH3 + L-Glutamate -> ADP + Phosphate + L-Glutamine + H+ | cytosol | 6.3.1.2 | TUZN_RS01255 | -
rxn00260_c0: L-Aspartate:2-oxoglutarate aminotransferase | L-Glutamate + Oxaloacetate -> 2-Oxoglutarate + L-Aspartate | cytosol | 2.6.1.1 | - | -
rxn01434_c0: L-Citrulline:L-aspartate ligase (AMP-forming) | ATP + L-Aspartate + Citrulline <-> PPi + AMP + 2 H+ + L-Argininosuccinate | cytosol | 6.3.4.5 | TUZN_RS06200 | -
rxn00802_c0: 2-(Nomega-L-arginino)succinate arginine-lyase (fumarate-forming) | L-Argininosuccinate <-> L-Arginine + Fumarate | cytosol | 4.3.2.1 | argH [TUZN_RS03865] | -